EMBL GEMs Pseudobacteroides cellulosolvens ATCC 35603 DSM 2933: Amino acids and related molecules
Organism: Pseudobacteroides cellulosolvens ATCC 35603 DSM 2933
6 reactions and 5 genes.
The model file names no subsystems; reactions are grouped by the subsystem or pathway that their identifiers have in BiGG, VMH, KEGG or MetaCyc, so a group may be only a fragment of its pathway.

reaction | equation | compartment | EC | gene rule | PMID
IG3PS_1: Imidazole glycerol 3 phosphate synthase | L-Glutamine + 5-[(5-phospho-1-deoxyribulos-1-ylamino)methylideneamino]-1-(5-phosphoribosyl)imidazole-4-carboxamide -> 5-Amino-1-(5-Phospho-D-ribosyl)imidazole-4-carboxamide + D-erythro-1-(Imidazol-4-yl)glycerol 3-phosphate + L-Glutamate + 2 H+ | cytosol | 2.4.2.-, 4.1.3.-, 4.3.2. | WP_036936301.1 | -
OCBT_1: Ornithine carbamoyltransferase | Carbamoyl phosphate + L Ornithine <-> L-Citrulline + H+ + Phosphate | cytosol | 2.1.3.3 | WP_036942744.1 | -
PRAMPC_1: Phosphoribosyl AMP cyclohydrolase | H+ + H2O + 1-(5-Phosphoribosyl)-AMP -> 1-(5-Phosphoribosyl)-5-[(5-phosphoribosylamino)methylideneamino]imidazole-4-carboxamide | cytosol | 3.5.4.19 | WP_036936303.1 | -
UNK5: 2 keto 4 methylthiobutyrate transamination | L-Aspartate + 2-keto-4-methylthiobutyrate -> L-Methionine + Oxaloacetate | cytosol | - | WP_036941361.1 | -
METSR_S2: L methionine S oxide reductase  H2O2 | Hydrogen peroxide + L-Methionine -> H2O + L Methionine S oxide | cytosol | - | WP_036935228.1 | -
METSR_S1: L methionine S oxide reductase  trdrd | Reduced thioredoxin + L Methionine S oxide -> H2O + L-Methionine + Oxidized thioredoxin | cytosol | 1.8.4.13, 1.8.4.14 | WP_036935228.1 | -

Genes: WP_036936301.1, WP_036935228.1, WP_036942744.1, WP_036936303.1, WP_036941361.1